Phytic acid biosynthesis

Organism: Prunus avium
Source: Plant Reactome R-PAV-9640027; GO: myo-inositol hexakisphosphate biosynthetic process (GO:0010264)

Inferred computationally, by protein orthology, from the curated rice pathway; names of forms and residue numbers follow that pathway's proteins.

Parent pathway: Secondary metabolism
Sub-pathways:
- Phytic acid biosynthesis (lipid-independent)

Genes (sub-pathways included) (5): ITPK1, LOC110758620, Pav_sc0000720.1_g080.1.mk, Pav_sc0002233.1_g170.1.mk, Pav_sc0007703.1_g010.1.mk